Lipoprotein biosynthesis (N-acyl transfer) in Nocardia nova

Class: Protein modification. Proteins placed by automatic annotation (unreviewed entries).

Member: apolipoprotein N-acyltransferase (EC 2.3.1.269). Genes: lnt (C5F51_32915, A0A2S5ZWM2)
  N-terminal S-1,2-diacyl-sn-glyceryl-L-cysteinyl-[lipoprotein] + a glycerophospholipid = N-acyl-S-1,2-diacyl-sn-glyceryl-L-cysteinyl-[lipoprotein] + a 2-acyl-sn-glycero-3-phospholipid + H(+) [RHEA:48228]
